Organism: Sorghum bicolor
Source: MapMan bin assignment (PLAZA 5.0)

Genes assigned to this bin (1):
- LOC8072081 (3-hydroxyisobutyryl-CoA hydrolase-like protein 5)

MapMan bin: Secondary metabolism > phenolics > flavonoid biosynthesis > polyketide/acetate pathway > enoyl-CoA hydratase (ECH)
Identifier: 9.2.2.1.1
Parent bin: Secondary metabolism > phenolics > flavonoid biosynthesis > polyketide/acetate pathway
